Pathway: Two-component system - Actinomadura graeca
KEGG pathway agra02020
Organism: Actinomadura graeca (Prokaryotes > Bacteria > Actinomycetota > Actinomadura)
The steps and any description are KEGG's general ones. This genome's genes are matched to them by orthology.
Only part of this genome's gene assignments is listed here.
Class: Environmental Information Processing > Signal transduction

## Interactions and regulation (reference wiring, genes placed by orthology)
AGRA3207_002812 [liaR] induces expression of AGRA3207_002812 [liaR].

## Genes
narH (AGRA3207_007020): nitrate reductase / nitrite oxidoreductase, beta subunit [K00371; EC 1.7.5.1, 1.7.99.-]
narI (AGRA3207_007018): nitrate reductase gamma subunit [K00374; EC 1.7.5.1, 1.7.99.-]
AGRA3207_001014: cytochrome ubiquinol oxidase subunit I [K00425; EC 7.1.1.7]
AGRA3207_005253: cytochrome ubiquinol oxidase subunit I [K00425; EC 7.1.1.7]
AGRA3207_001013: cytochrome d ubiquinol oxidase subunit II [K00426; EC 7.1.1.7]
AGRA3207_005252: cytochrome d ubiquinol oxidase subunit II [K00426; EC 7.1.1.7]
AGRA3207_002629: acetyl-CoA C-acetyltransferase [K00626; EC 2.3.1.9]
AGRA3207_002838: thiolase domain-containing protein [K00626; EC 2.3.1.9]
AGRA3207_003868: acetyl-CoA C-acetyltransferase [K00626; EC 2.3.1.9]
AGRA3207_004411: thiolase domain-containing protein [K00626; EC 2.3.1.9]
AGRA3207_005390: acetyl-CoA C-acetyltransferase [K00626; EC 2.3.1.9]
AGRA3207_005712: acetyl-CoA C-acetyltransferase [K00626; EC 2.3.1.9]
AGRA3207_007170: thiolase domain-containing protein [K00626; EC 2.3.1.9]
AGRA3207_001274: alkaline phosphatase D family protein [K01113; EC 3.1.3.1]
AGRA3207_003124: alkaline phosphatase D family protein [K01113; EC 3.1.3.1]
kdpA (AGRA3207_003149): potassium-transporting ATPase potassium-binding subunit [K01546]
kdpB (AGRA3207_003148): potassium-transporting ATPase ATP-binding subunit [K01547; EC 7.2.2.6]
wecB (AGRA3207_002982): UDP-N-acetylglucosamine 2-epimerase (non-hydrolyzing) [K01791; EC 5.1.3.14]
AGRA3207_001043: glutamine synthetase [K01915; EC 6.3.1.2]
AGRA3207_001494: glutamine synthetase beta-grasp domain-containing protein [K01915; EC 6.3.1.2]
AGRA3207_001805: glutamine synthetase [K01915; EC 6.3.1.2]
AGRA3207_003662: glutamine synthetase [K01915; EC 6.3.1.2]
AGRA3207_006675: glutamine synthetase [K01915; EC 6.3.1.2]
glnA (AGRA3207_006691): type I glutamate--ammonia ligase [K01915; EC 6.3.1.2]
AGRA3207_000615: heme A synthase [K02259; EC 1.17.99.9]
dnaA (AGRA3207_004106): chromosomal replication initiator protein [K02313]
AGRA3207_005592: hydrogenase expression protein HypE [K06282; EC 1.12.99.6]
uraH (AGRA3207_006115): 5-hydroxyisourate hydrolase [K07127; EC 3.5.2.17]
AGRA3207_003205: M15 family metallopeptidase [K07260; EC 3.4.17.14]
AGRA3207_002812: response regulator transcription factor [K11618]
AGRA3207_002876: HAMP domain-containing histidine kinase [K18351; EC 2.7.13.3]
AGRA3207_003487: lantibiotic dehydratase [K20483; EC 3.13.2.4]
AGRA3207_004966: lantibiotic dehydratase [K20483; EC 3.13.2.4]
AGRA3207_004965: lanthionine synthetase [K20484; EC 3.13.2.4]
